L-histidine degradation into L-glutamate in Chloropsis hardwickii

Class: Amino-acid degradation. Proteins placed by automatic annotation (unreviewed entries).

Sub-pathway: N-formimidoyl-L-glutamate from L-histidine
Step 3 of 3: imidazolonepropionase (EC 3.5.2.7). Genes: Amdhd1 (CHLHAR_R06313, A0A850UM26)
  4-imidazolone-5-propanoate + H2O = N-formimidoyl-L-glutamate [RHEA:23660]

Not placed at a step:
Other members. Genes: Ftcd (CHLHAR_R00023, A0A850US36)
